# Base excision repair - Faecalibacter bovis
KEGG pathway fbo03410
Organism: Faecalibacter bovis (Prokaryotes > Bacteria > Bacteroidota > Faecalibacter)
Derived from the reference map by orthology, which does not show that the pathway is active here.
Class: Genetic Information Processing > Replication and repair

[Genes]
  nth (J9309_06050): endonuclease III [K10773; EC 3.2.2.-, 4.2.99.18]
  J9309_11180: uracil-DNA glycosylase [K03648; EC 3.2.2.27]
  mutY (J9309_04395): A/G-specific adenine glycosylase [K03575; EC 3.2.2.31]
  J9309_01775: DNA-3-methyladenine glycosylase I [K01246; EC 3.2.2.20]
  xth (J9309_02690): exodeoxyribonuclease III [K01142; EC 3.1.11.2]
  polA (J9309_02995): DNA polymerase I [K02335; EC 2.7.7.7]
  recJ (J9309_04165): single-stranded-DNA-specific exonuclease RecJ [K07462; EC 3.1.-.-]
  ligA (J9309_11745): NAD-dependent DNA ligase LigA [K01972; EC 6.5.1.2]
